Suppressor of cytokine signaling 1 (Suppressor of cytokine signaling 2, SOCS2, UniProt Q1RMX0)

Organism: Bos taurus

Function:
SOCS family proteins form part of a classical negative feedback system that regulates cytokine signal transduction. SOCS2 appears to be a negative regulator in the growth hormone/IGF1 signaling pathway. Probable substrate recognition component of a SCF-like ECS (Elongin BC-CUL2/5-SOCS-box protein) E3 ubiquitin ligase complex which mediates the ubiquitination and subsequent proteasomal degradation of target proteins (By similarity).

Regulation:
Suppressor of cytokine signaling 1 inhibits (-) Tyrosine-protein kinase JAK2